Organism: Fragilariopsis cylindrus CCMP1102. Proteins placed by automatic annotation (unreviewed entries).

Member: diphosphomevalonate decarboxylase (EC 4.1.1.33). Genes: FRACYDRAFT_183994 (A0A1E7FHY1)
  (R)-5-diphosphomevalonate + ATP = isopentenyl diphosphate + ADP + CO2 + phosphate [RHEA:23732]

Pathway: cholesterol biosynthesis (steroid biosynthesis) in Fragilariopsis cylindrus CCMP1102.
